Citrate cycle (TCA cycle) - Mesomycoplasma bovoculi
KEGG pathway mbc00020
Organism: Mesomycoplasma bovoculi (Prokaryotes > Bacteria > Mycoplasmatota > Mesomycoplasma)
Derived from the reference map by orthology, which does not show that the pathway is active here.
Class: Metabolism > Carbohydrate metabolism

## Pyruvate oxidation, pyruvate => acetyl-CoA (module M00307, complete in this genome)
1) Pyruvate + Thiamin diphosphate => 2-(alpha-Hydroxyethyl)thiamine diphosphate. Pyruvate + Thiamin diphosphate <=> 2-(alpha-Hydroxyethyl)thiamine diphosphate + CO2 (R00014, EC 1.2.4.1). Catalysed by pyruvate dehydrogenase E1 component subunit alpha: pdhA (MYB_01355); pyruvate dehydrogenase E1 component subunit beta: pdhB (MYB_01360).
2) 2-(alpha-Hydroxyethyl)thiamine diphosphate + Enzyme N6-(lipoyl)lysine <=> [Dihydrolipoyllysine-residue acetyltransferase] S-acetyldihydrolipoyllysine + Thiamin diphosphate (R03270, EC 1.2.4.1). Catalysed by pyruvate dehydrogenase E1 component subunit alpha: pdhA; pyruvate dehydrogenase E1 component subunit beta: pdhB.
3) [Dihydrolipoyllysine-residue acetyltransferase] S-acetyldihydrolipoyllysine <=> Acetyl-CoA + Enzyme N6-(dihydrolipoyl)lysine. Acetyl-CoA + Enzyme N6-(dihydrolipoyl)lysine <=> CoA + [Dihydrolipoyllysine-residue acetyltransferase] S-acetyldihydrolipoyllysine (R02569, EC 2.3.1.12). Catalysed by pyruvate dehydrogenase E2 component (dihydrolipoyllysine-residue acetyltransferase): pdhC (MYB_01365).
Alternative to steps 1-3: Pyruvate => Acetyl-CoA. Pyruvate + CoA + NAD+ <=> Acetyl-CoA + CO2 + NADH + H+ (R00209, EC 1.2.1.104). Catalysed by pyruvate dehydrogenase E1 component subunit alpha: pdhA; pyruvate dehydrogenase E1 component subunit beta: pdhB; dihydrolipoyl dehydrogenase: MYB_00280, pdhD (MYB_01370); pyruvate dehydrogenase E2 component (dihydrolipoyllysine-residue acetyltransferase): pdhC.
4) Enzyme N6-(dihydrolipoyl)lysine <=> Enzyme N6-(lipoyl)lysine. Enzyme N6-(dihydrolipoyl)lysine + NAD+ <=> Enzyme N6-(lipoyl)lysine + NADH + H+ (R07618, EC 1.8.1.4). Catalysed by dihydrolipoyl dehydrogenase: MYB_00280, pdhD.

## Modules complete in this genome
Pyruvate oxidation, pyruvate => acetyl-CoA (M00307)
